One subsystem of AGORA2 Klebsiella sp OBRC7, a genome-scale metabolic model of Klebsiella sp OBRC7, version 2.01: 4 reactions and 4 genes.
Reactions are grouped by the subsystem they have in other AGORA2 strains.

- Adenine + 5-Phospho-alpha-D-ribose 1-diphosphate => AMP + Diphosphate in the cytoplasm. Adenine Phosphoribosyltransferase (EC 2.4.2.7, 2.4.2.8), encoded by HMPREF1144_RS17770.
- Guanine + 5-Phospho-alpha-D-ribose 1-diphosphate => GMP + Diphosphate in the cytoplasm. Guanine Phosphoribosyltransferase (EC 2.4.2.22, 2.4.2.7, 2.4.2.8), encoded by HMPREF1144_RS26790 or HMPREF1144_RS23460.
- Hypoxanthine + 5-Phospho-alpha-D-ribose 1-diphosphate => IMP + Diphosphate in the cytoplasm. Hypoxanthine Phosphoribosyltransferase (Hypoxanthine) (EC 2.4.2.8), encoded by HMPREF1144_RS26790.
- 5-Phospho-alpha-D-ribose 1-diphosphate + uracil => Diphosphate + UMP in the cytoplasm. uracil phosphoribosyltransferase (EC 2.4.2.9), encoded by HMPREF1144_RS29710 and unknown gene.

Subsystem: Nucleotide salvage pathway